A KEGG organism pathway
Organism: Callithrix jacchus (white-tufted-ear marmoset) (Eukaryotes > Animals > Mammals > Primates)
The steps and any description are KEGG's general ones. This genome's genes are matched to them by orthology.

[Interactions and regulation (reference wiring, genes placed by orthology)]
Key: -> activation, -| inhibition, => induced expression, =| repressed expression, --- binding, -+- dissociation, ..> indirect effect, -/- lost interaction, ... state change.
DLL3/DLL1/DLL4 -> NOTCH3
NOTCH3 -> the complex of MAML2/MAML1/MAML3 + RBPJL/RBPJ; the complex of NFKB1 + RELA
the complex of NFKB1 + RELA => IFNG
the complex of MAML2/MAML1/MAML3 + RBPJL/RBPJ => TBX21
IFNG -> IFNGR1/IFNGR2
IFNGR1/IFNGR2 -> STAT1
IFNGR1/IFNGR2 --- JAK1/JAK2
STAT1 => TBX21; IFNG; IL12RB1/IL12RB2
IL12A/IL12B -> IL12RB1/IL12RB2
IL12RB1/IL12RB2 -> STAT4
IL12RB1/IL12RB2 --- JAK2; TYK2
STAT4 => TBX21; IFNG; IL12RB1/IL12RB2
CD4 --- LCK
LCK -> ZAP70
ZAP70 -> LAT
LAT -> PLCG1
PLCG1 -> D-myo-Inositol 1,4,5-trisphosphate; Diacylglycerol
Diacylglycerol -> PRKCQ
PRKCQ -> IKBKB/IKBKG (indirect effect)
IKBKB/IKBKG phosphorylates NFKBIB/NFKBIA/NFKBIE
Calcium cation -> PPP3CA group (PPP3CA, PPP3CC, PPP3CB, PPP3R1, PPP3R2)
PPP3CA group -> NFATC2/NFATC1/NFATC3 (dephosphorylation)
NFATC2/NFATC1/NFATC3 => TBX21; IFNG; IL12RB1/IL12RB2; GATA3; IL2RA; IL4R; IL4; IL2; IL5; IL13
CAJA-DRA group (CAJA-DRA, CAJA-DRB1, 100386865 [MHC2], 100387227 [MHC2], 100397732 [MHC2], 100405222 [MHC2], CAJA-DMA, CAJA-DOA, CAJA-DPB1, 100411388 [MHC2], CAJA-DMB, CAJA-DPA1, 128931734 [MHC2]) -> the complex of 100896470 [TRBV]/100896987 [TRBV] + 100409044 [TRAV] + CD247
the complex of 100896470 [TRBV]/100896987 [TRBV] + 100409044 [TRAV] + CD247 --- ZAP70
MAPK1/MAPK3 -> FOS (phosphorylation)
FOS => TBX21; IFNG; IL12RB1/IL12RB2; GATA3; IL2RA; IL4R; IL4; IL2; IL5; IL13
NFKB1/RELA -+- NFKBIB/NFKBIA/NFKBIE
NFKB1/RELA => TBX21; IFNG; IL12RB1/IL12RB2; GATA3; IL2RA; IL4R; IL4; IL2; IL5; IL13
IL2 -> IL2RA/IL2RB/IL2RG
IL2RA/IL2RB/IL2RG -> STAT5A/STAT5B
IL2RA/IL2RB/IL2RG --- JAK1/JAK3
STAT5A/STAT5B => GATA3; IL2RA; IL4R; IL4; IL2
MAPK11 group (MAPK11, MAPK12, MAPK14, MAPK13) -> JUN (phosphorylation)
JUN => TBX21; IFNG; IL12RB1/IL12RB2; GATA3; IL2RA; IL4R; IL4; IL2; IL5; IL13
MAPK9/MAPK10/MAPK8 -> JUN (phosphorylation)
IL4 -> IL4R
IL4R -> STAT6
IL4R --- JAK1/JAK3
STAT6 => GATA3; IL2RA; IL4R; IL4; IL2
GATA3 => GATA3; IL2RA; IL4R; IL4; IL2; IL5; IL13; MAF
GATA3 -| TBX21
GATA3 =| IL12RB1/IL12RB2
TBX21 => IFNG; IL12RB1/IL12RB2
TBX21 =| GATA3; IL4
TBX21 --- RUNX3
JAG1/JAG2 -> NOTCH1/NOTCH2
NOTCH1/NOTCH2 -> the complex of MAML2/MAML1/MAML3 + RBPJL/RBPJ
the complex of MAML2/MAML1/MAML3 + RBPJL/RBPJ => GATA3; IL4
MAF => IL2RA; IL4R; IL4

[Genes]
CD4 (100385000): T-cell surface glycoprotein CD4 precursor [K06454]
CAJA-DRA (100385427): HLA class II histocompatibility antigen, DR alpha chain precursor [K06752]
MAF (100385553): transcription factor Maf isoform X1 [K09035]
JAK1 (100385835): tyrosine-protein kinase JAK1 isoform X1 [K11217; EC 2.7.10.2]
CAJA-DRB1 (100386155): HLA class II histocompatibility antigen, DRB1-13 beta chain-like precursor [K06752]
PPP3CA (100386369): protein phosphatase 3 catalytic subunit alpha isoform X1 [K04348; EC 3.1.3.16]
PPP3CC (100386452): serine/threonine-protein phosphatase 2B catalytic subunit gamma isoform isoform X5 [K04348; EC 3.1.3.16]
IFNGR1 (100386516): interferon gamma receptor 1 isoform X1 [K05132]
MAML2 (100386797): mastermind-like protein 2 isoform X1 [K06061]
IL2 (100386848): interleukin-2 [K05429]
100386865: MHC class II antigen [K06752]
PPP3CB (100387059): serine/threonine-protein phosphatase 2B catalytic subunit beta isoform isoform X4 [K04348; EC 3.1.3.16]
100387227: MHC class II antigen [K06752]
MAPK9 (100387686): mitogen-activated protein kinase 9 isoform X1 [K04440; EC 2.7.11.24]
PPP3R1 (100388148): calcineurin subunit B type 1 [K06268]
IL2RG (100388189): cytokine receptor common subunit gamma precursor [K05070]
RELA (100388493): transcription factor p65 isoform X1 [K04735]
STAT5B (100388552): signal transducer and activator of transcription 5B isoform X1 [K11224]
STAT5A (100388917): signal transducer and activator of transcription 5A isoform X1 [K11223]
IFNG (100388952): interferon gamma precursor [K04687]
GATA3 (100389441): trans-acting T-cell-specific transcription factor GATA-3 isoform X1 [K17895]
IFNGR2 (100389763): interferon gamma receptor 2 [K05133]
FOS (100390054): protein c-Fos [K04379]
MAPK10 (100390109): mitogen-activated protein kinase 10 isoform X7 [K04440; EC 2.7.11.24]
IKBKG (100390258): NF-kappa-B essential modulator isoform X1 [K07210]
STAT6 (100390285): signal transducer and activator of transcription 6 [K11225]
RUNX3 (100390885): runt-related transcription factor 3 isoform X1 [K09279]
ZAP70 (100390922): tyrosine-protein kinase ZAP-70 isoform X2 [K07360; EC 2.7.10.2]
MAML1 (100390939): mastermind-like protein 1 [K06061]
MAPK8 (100392721): mitogen-activated protein kinase 8 isoform X1 [K04440; EC 2.7.11.24]
PPP3R2 (100392986): calcineurin subunit B type 2 [K06268]
IKBKB (100393096): inhibitor of nuclear factor kappa-B kinase subunit beta isoform X2 [K07209; EC 2.7.11.10]
NFKBIE (100393268): NF-kappa-B inhibitor epsilon [K05872]
IL12RB2 (100393796): interleukin-12 receptor subunit beta-2 [K05064]
NOTCH2 (100393852): neurogenic locus notch homolog protein 2 isoform X1 [K20994]
IL2RB (100394910): interleukin-2 receptor subunit beta [K05069]
IL12B (100395403): interleukin-12 subunit beta [K05425]
MAPK11 (100396611): mitogen-activated protein kinase 11 [K04441; EC 2.7.11.24]
MAPK12 (100396967): mitogen-activated protein kinase 12 [K04441; EC 2.7.11.24]
JAK3 (100397491): tyrosine-protein kinase JAK3 isoform X1 [K11218; EC 2.7.10.2]
PLCG1 (100397497): 1-phosphatidylinositol 4,5-bisphosphate phosphodiesterase gamma-1 [K01116; EC 3.1.4.11]
100397732: MHC class II antigen [K06752]
DLL3 (100398335): delta-like protein 3 isoform X2 [K06051]
IL12RB1 (100399291): interleukin-12 receptor subunit beta-1 isoform X1 [K05063]
JUN (100400411): transcription factor Jun [K04448]
MAPK1 (100400700): mitogen-activated protein kinase 1 [K04371; EC 2.7.11.24]
RBPJL (100400742): recombining binding protein suppressor of hairless-like protein isoform X1 [K06053]
STAT1 (100401630): signal transducer and activator of transcription 1-alpha/beta [K11220]
NFKBIA (100402266): NF-kappa-B inhibitor alpha [K04734]
STAT4 (100402355): signal transducer and activator of transcription 4 isoform X1 [K11222]
RBPJ (100403762): recombining binding protein suppressor of hairless isoform X4 [K06053]
DLL1 (100403776): delta-like protein 1 [K06051]
CD3E (100403944): T-cell surface glycoprotein CD3 epsilon chain precursor [K06451]
CD3D (100404313): T-cell surface glycoprotein CD3 delta chain isoform X2 [K06450]
MAPK14 (100404377): mitogen-activated protein kinase 14 isoform X2 [K04441; EC 2.7.11.24]
CD3G (100404679): T-cell surface glycoprotein CD3 gamma chain [K06452]
MAPK3 (100404815): mitogen-activated protein kinase 3 [K04371; EC 2.7.11.24]
MAPK13 (100405093): mitogen-activated protein kinase 13 isoform X1 [K04441; EC 2.7.11.24]
NFATC1 (100405187): nuclear factor of activated T-cells, cytoplasmic 1 isoform X2 [K04446]
100405222: MHC class II antigen [K06752]
TYK2 (100405583): non-receptor tyrosine-protein kinase TYK2 isoform X1 [K11219; EC 2.7.10.2]
IL4 (100406536): interleukin-4 precursor [K05430]
IL12A (100406669): interleukin-12 subunit alpha [K05406]
NFATC3 (100406801): nuclear factor of activated T-cells, cytoplasmic 3 isoform X1 [K17333]
IL13 (100406899): interleukin-13 precursor [K05435]
JAG2 (100407348): protein jagged-2 [K21635]
IL5 (100407630): interleukin-5 precursor [K05428]
CAJA-DMA (100407771): HLA class II histocompatibility antigen, DM alpha chain [K06752]
CAJA-DOA (100408132): HLA class II histocompatibility antigen, DO alpha chain [K06752]
DLL4 (100408189): delta-like protein 4 [K06051]
CAJA-DPB1 (100408503): HLA class II histocompatibility antigen, DP beta 1 chain isoform X3 [K06752]
NFKBIB (100408512): NF-kappa-B inhibitor beta isoform X1 [K02581]
TBX21 (100408524): T-box transcription factor TBX21 isoform X2 [K10166]
NOTCH3 (100408994): neurogenic locus notch homolog protein 3 isoform X1 [K20995]
100409044: T cell receptor alpha chain V region [K10784]
LCK (100410584): tyrosine-protein kinase Lck isoform X1 [K05856; EC 2.7.10.2]
100411388: MHC class II antigen [K06752]
IL2RA (100412016): interleukin-2 receptor subunit alpha precursor [K05068]
IL4R (100412639): interleukin-4 receptor subunit alpha precursor [K05071]
CAJA-DMB (100412691): HLA class II histocompatibility antigen, DM beta chain isoform X1 [K06752]
JAK2 (100413251): tyrosine-protein kinase JAK2 [K04447; EC 2.7.10.2]
CAJA-DPA1 (100413648): HLA class II histocompatibility antigen, DP alpha 1 chain [K06752]
MAML3 (100413881): mastermind-like protein 3 isoform X1 [K06061]
LAT (100414442): linker for activation of T-cells family member 1 isoform X1 [K07362]
NFATC2 (100414856): nuclear factor of activated T-cells, cytoplasmic 2 isoform X1 [K17332]
JAG1 (100414977): protein jagged-1 isoform X1 [K06052]
PRKCQ (100415241): protein kinase C theta type isoform X2 [K18052; EC 2.7.11.13]
NFKB1 (100415321): nuclear factor NF-kappa-B p105 subunit isoform X1 [K02580]
100896470: T-cell receptor beta chain V region [K10785]
CD247 (100896810): T-cell surface glycoprotein CD3 zeta chain isoform X1 [K06453]
100896987: T-cell receptor beta chain V region [K10785]
NOTCH1 (103795708): neurogenic locus notch homolog protein 1 isoform X1 [K02599]
128931734: MHC class II antigen [K06752]

[Compounds on the reference map, across all species]
Calcium cation; Diacylglycerol; D-myo-Inositol 1,4,5-trisphosphate

This pathway is Th1 and Th2 cell differentiation - Callithrix jacchus (white-tufted-ear marmoset).
KEGG pathway cjc04658
Class: Organismal Systems > Immune system

Immunity to different classes of microorganisms is orchestrated by separate lineages of effector T helper (TH)-cells, which differentiate from naive CD4+ precursor cells in response to cues provided by antigen presenting cells (APC) and include T helper type 1 (Th1) and Th2. Th1 cells are characterized by the transcription factor T-bet and signal transducer and activator of transcription (STAT) 4, and the production of IFN-gamma. These cells stimulate strong cell-mediated immune responses, particularly against intracellular pathogens. On the other hand, transcription factors like GATA-3 and STAT6 drive the generation of Th2 cells that produce IL-4, IL-5 and IL-13 and are necessary for inducing the humoral response to combat parasitic helminths (type 2 immunity) and isotype switching to IgG1 and IgE. The balance between Th1/Th2 subsets determines the susceptibility to disease states, where the improper development of Th2 cells can lead to allergy, while an overactive Th1 response can lead to autoimmunity.

[Related pathways]
MAPK signaling pathway; Calcium signaling pathway; NF-kappa B signaling pathway; Notch signaling pathway; Cell adhesion molecule (CAM) interaction; JAK-STAT signaling pathway; T cell receptor signaling pathway
